Organism: Triticum turgidum
Source: MapMan bin assignment (PLAZA 5.0)

Endoribonuclease (12):
TRITD2Av1G059580, TRITD2Av1G164460, TRITD2Av1G219930, TRITD2Bv1G069940, TRITD2Bv1G137780, TRITD2Bv1G182390, TRITD3Av1G232780, TRITD3Bv1G221000, TRITD7Av1G122370, TRITD7Av1G227370, TRITD7Bv1G090420, TRITD7Bv1G176400

Regulatory factor (13):
TRITD1Av1G200050, TRITD1Bv1G029370, TRITD2Av1G033100, TRITD2Av1G072300, TRITD2Bv1G042060, TRITD2Bv1G081960, TRITD3Av1G032990, TRITD3Av1G287400, TRITD3Bv1G040910, TRITD4Av1G195550, TRITD4Bv1G010370, TRITD5Av1G056940, TRITD5Bv1G051110

Regulatory factor (6):
TRITD4Av1G104110, TRITD2Bv1G066270, TRITD7Av1G096720, TRITD4Bv1G068900, TRITD7Bv1G064200, TRITD2Av1G054760

Regulatory factor (17):
TRITD2Bv1G093330 TRITD4Bv1G170190 TRITD5Av1G150410 TRITD6Av1G123460 TRITD6Bv1G115050 TRITD2Bv1G206590 TRITD2Av1G193480 TRITD4Av1G004180 TRITD7Av1G142960 TRITD7Bv1G102170 TRITD6Av1G028330 TRITD5Bv1G139850 TRITD6Bv1G041460 TRITD2Av1G262570 TRITD2Bv1G159210 TRITD2Av1G141040 TRITD2Av1G088590

Ribonuclease (2):
TRITD4Av1G198150, TRITD4Bv1G008910

MapMan bin: RNA processing > mRNA sequestration
Identifier: 16.8
Parent bin: RNA processing
Child terms with annotated genes: RNA processing > mRNA sequestration > mRNA endoribonuclease (G3BP) (12); RNA processing > mRNA sequestration > mRNA-binding regulatory factor (TZF) (13); RNA processing > mRNA sequestration > mRNA-binding regulatory factor (UBP1) (6); RNA processing > mRNA sequestration > mRNA-binding regulatory factor (RBP45/47) (17); RNA processing > mRNA sequestration > ribonuclease (TSN) (2)
